Isopentenyl diphosphate biosynthesis via DXP pathway in Burkholderia vietnamiensis G4

Class: Isoprenoid biosynthesis. Proteins placed by automatic annotation (unreviewed entries).

Sub-pathway: isopentenyl diphosphate from 1-deoxy-D-xylulose 5-phosphate
Step 5 of 6: (E)-4-hydroxy-3-methylbut-2-enyl-diphosphate synthase (flavodoxin) (EC 1.17.7.3). Genes: ispG (Bcep1808_1739, A4JEP0)
  (2E)-4-hydroxy-3-methylbut-2-enyl diphosphate + oxidized [flavodoxin] + H2O + 2 H(+) = 2-C-methyl-D-erythritol 2,4-cyclic diphosphate + reduced [flavodoxin] [RHEA:43604]
Step 6 of 6: 4-hydroxy-3-methylbut-2-enyl diphosphate reductase (EC 1.17.7.4). Genes: ispH (Bcep1808_3716, A4JK98)
  isopentenyl diphosphate + 2 oxidized [2Fe-2S]-[ferredoxin] + H2O = (2E)-4-hydroxy-3-methylbut-2-enyl diphosphate + 2 reduced [2Fe-2S]-[ferredoxin] + 2 H(+) [RHEA:24488]
  dimethylallyl diphosphate + 2 oxidized [2Fe-2S]-[ferredoxin] + H2O = (2E)-4-hydroxy-3-methylbut-2-enyl diphosphate + 2 reduced [2Fe-2S]-[ferredoxin] + 2 H(+) [RHEA:24825]
Step 6 of 6: 4-hydroxy-3-methylbut-2-enyl diphosphate reductase (EC 1.17.7.4). Genes: ispH (Bcep1808_2577, A4JH19)
  dimethylallyl diphosphate + 2 oxidized [2Fe-2S]-[ferredoxin] + H2O = (2E)-4-hydroxy-3-methylbut-2-enyl diphosphate + 2 reduced [2Fe-2S]-[ferredoxin] + 2 H(+) [RHEA:24825]
  isopentenyl diphosphate + 2 oxidized [2Fe-2S]-[ferredoxin] + H2O = (2E)-4-hydroxy-3-methylbut-2-enyl diphosphate + 2 reduced [2Fe-2S]-[ferredoxin] + 2 H(+) [RHEA:24488]
